A KEGG organism pathway
Organism: Pantoea vagans C9-1 (Prokaryotes > Bacteria > Enterobacteria > Pantoea)
Derived from the reference map by orthology, which does not show that the pathway is active here.

## Reactions
* di-trans,poly-cis-Undecaprenyl diphosphate => di-trans,poly-cis-Undecaprenyl phosphate. di-trans,poly-cis-Undecaprenyl diphosphate + H2O <=> di-trans,poly-cis-Undecaprenyl phosphate + Orthophosphate (R05627, EC 3.6.1.27). Catalysed by undecaprenyl-diphosphatase: bacA (Pvag_2662); undecaprenyl-diphosphatase: bcrC (Pvag_0686).
* UDP-N-acetyl-D-glucosamine + di-trans,poly-cis-Undecaprenyl phosphate => N-Acetyl-alpha-D-glucosaminyl-diphospho-ditrans,octacis-undecaprenol. UDP-N-acetyl-D-glucosamine + di-trans,poly-cis-Undecaprenyl phosphate <=> N-Acetyl-alpha-D-glucosaminyl-diphospho-ditrans,octacis-undecaprenol + UMP (R12859, EC 2.7.8.33). Catalysed by UDP-GlcNAc:undecaprenyl-phosphate/decaprenyl-phosphate GlcNAc-1-phosphate transferase: wecA (Pvag_3383).

This pathway is Teichoic acid biosynthesis - Pantoea vagans C9-1.
KEGG pathway pva00552
Class: Metabolism > Glycan biosynthesis and metabolism
